Gluconeogenesis in Mucor circinelloides 1006PhL

Class: Carbohydrate biosynthesis. Proteins placed by automatic annotation (unreviewed entries).

Member: triose-phosphate isomerase (EC 5.3.1.1). Genes: HMPREF1544_11936 (S2IZQ2)
  D-glyceraldehyde 3-phosphate = dihydroxyacetone phosphate [RHEA:18585]
Member: phosphoenolpyruvate carboxykinase (ATP) (EC 4.1.1.49). Genes: HMPREF1544_05498 (S2JGT5), HMPREF1544_00747 (S2JR43), HMPREF1544_09855 (S2JUE3)
  oxaloacetate + ATP = phosphoenolpyruvate + ADP + CO2 [RHEA:18617]
Member: pyruvate carboxylase (EC 6.4.1.1). Genes: HMPREF1544_01325 (S2JTP7), HMPREF1544_00419 (S2KJU7)
  hydrogencarbonate + pyruvate + ATP = oxaloacetate + ADP + phosphate + H(+) [RHEA:20844]
